Galactose metabolism in Hymenobacter rubripertinctus

Class: Carbohydrate metabolism. Proteins placed by automatic annotation (unreviewed entries).

Member: UDP-glucose 4-epimerase (EC 5.1.3.2). Genes: galE (D0T11_07065, A0A418R2B0)
  UDP-alpha-D-glucose = UDP-alpha-D-galactose [RHEA:22168]
